Organism: Olea europaea
Source: MapMan bin assignment (PLAZA 5.0)

Factor (2):
Oeu030391.1, Oeu036929.3

Factor (1):
Oeu017108.1

Kinase (2):
Oeu019179.1, Oeu061379.1

MapMan bin: Protein biosynthesis > ribosome biogenesis > small ribosomal subunit (SSU) > SSU processome > pre-40S ribosomal subunit nuclear export
Identifier: 17.1.3.2.2
Parent bin: Protein biosynthesis > ribosome biogenesis > small ribosomal subunit (SSU) > SSU processome
Child terms with annotated genes: Protein biosynthesis > ribosome biogenesis > small ribosomal subunit (SSU) > SSU processome > pre-40S ribosomal subunit nuclear export > export factor (Ltv1) (2); Protein biosynthesis > ribosome biogenesis > small ribosomal subunit (SSU) > SSU processome > pre-40S ribosomal subunit nuclear export > export factor (Dim2) (1); Protein biosynthesis > ribosome biogenesis > small ribosomal subunit (SSU) > SSU processome > pre-40S ribosomal subunit nuclear export > protein kinase (RIO2) (2)
